nitric oxide biosynthesis II (mammals)

Organism: Zea mays NC350
Source: MaizeGDB_E2P2_NC350 E2P2 pathway table (computationally predicted pathway/genome database)

Reactions in order:
1. 2 L-arginine + 3 NADPH + H+ + 4 dioxygen => 2 L-citrulline + 2 nitric oxide + 3 NADP+ + 4 H2O (EC 1.14.13.39; NITRIC-OXIDE-SYNTHASE-RXN)
   enzyme: nitric-oxide synthase (NADPH), encoded by Zm00036ab201470, Zm00036ab215460, Zm00036ab320690
   follows step 3
2. L-aspartate + L-citrulline + ATP => H+ + L-arginino-succinate + diphosphate + AMP (EC 6.3.4.5; ARGSUCCINSYN-RXN)
   enzyme: argininosuccinate synthase, encoded by Zm00036ab424220
3. L-arginino-succinate => L-arginine + fumarate (EC 4.3.2.1; ARGSUCCINLYA-RXN)
   enzyme: argininosuccinate lyase, encoded by Zm00036ab407090

Genes (5): Zm00036ab201470, Zm00036ab215460, Zm00036ab320690, Zm00036ab424220, Zm00036ab407090

Identifier: PWY-4983
Synonyms: L-citrulline-NO cycle; L-citrulline-nitric oxide cycle
Pathway class: L-arginine Degradation; Nitric Oxide Biosynthesis; L-arginine Biosynthesis
Evidence in the reference record: computational

Summary (from the reference record of this pathway):
General background: The metabolism of L-arginine comprises various pathways that overlap and interconnect with each other such as the arginine biosynthesis II (acetyl cycle), urea cycle and the citrulline-nitric oxide cycle (this pathway). Nitric oxide (NO), the main product of this cycle, has been established for some time as a unique type of biological messenger in animal cells [PMID 17513437]. Moreover, also plants have been shown to produce NO in a variety of biochemical and chemical processes. NO has been reported to play an important role in signal transduction pathways and is included in such vital physiological responses as modulation of hormonal, wounding and defense responses, and regulation of cell death [PMID 11286923] [PMID 15231269]. About the pathway: The biosynthesis of NO in both plants and animals is primarily catalyzed by nitric oxide synthase (NOS). The debate whether or not NOS exists and operates in plants is ongoing. However, a nitric oxide synthase (AtNOS1) producing NO while converting L-arginine to citrulline has been identified and partially characterized in Arabidopsis thaliana [PMID 14526079]. Nevertheless, the controversies about the enzyme [PMID 17030145] demands further investigation to shed light on biosynthesis and regulation of NO production in plants. Argininosuccinate synthetase (ASS, EC 6.3.4.5) catalyses the condensation of citrulline and aspartate to form argininosuccinate, the immediate precursor of arginine. This enzyme has not yet been identified in Arabidopsis thaliana but the presence of argininosuccinate in Arabidopsis substantiates the existence of the reaction. The final step, the reversible conversion of argininosuccinate to arginate and fumarate catalyzed by the argininosuccinate lyase has been demonstrated in Arabidopsis; the enzyme was partially purified and characterized from Arabidopsis leaves [PMID 17651442]. This enzyme, together with argininosuccinate synthetase is also constituent of the arginine biosynthesis and the urea cycle indicating the complex regulation of these pathways in plants.
